TAK1-dependent IKK and NF-kappa-B activation

Organism: Dictyostelium discoideum
Source: Reactome R-DDI-445989

Inferred computationally, by protein orthology, from the curated human pathway; names of forms and residue numbers follow that pathway's proteins.

Evidence (PubMed): 15145317, 15837794, 11460167

Parent pathway: MyD88 cascade initiated on plasma membrane; Toll Like Receptor 3 (TLR3) Cascade; TRAF6 mediated induction of NFkB and MAP kinases upon TLR7/8 or 9 activation; MyD88:MAL(TIRAP) cascade initiated on plasma membrane; TRIF (TICAM1)-mediated TLR4 signaling; Interleukin-1 signaling
Contains the pathways:
- Regulation of NF-kappa B signaling

Genes (sub-pathways included) (13): DDB_G0274183, DDB_G0278635, DDB_G0279513, dlrA, ubqB, ubqD, ubqF, ubqG, ubqH, ubqI, ubqJ, ubqO, usp14